# Pyrimidine metabolism - Streptomyces cadmiisoli
KEGG pathway scad00240
Organism: Streptomyces cadmiisoli (Prokaryotes > Bacteria > Actinomycetota > Streptomyces)
Genes are placed on KEGG's reference pathway by orthology. The organism may not use every step.
Class: Metabolism > Nucleotide metabolism

[Pyrimidine deoxyribonucleotide biosynthesis, UDP => dTTP (module M00938, complete in this genome)]
1) UDP => dUDP. dUDP + Thioredoxin disulfide + H2O <=> Thioredoxin + UDP (R02018, EC 1.17.4.1). Catalysed by ribonucleoside-diphosphate reductase alpha chain: DN051_11475, DN051_14250; ribonucleoside-diphosphate reductase beta chain: DN051_14255.
2) dUDP <=> dUTP. ATP + dUDP <=> ADP + dUTP (R02331, EC 2.7.4.6). Catalysed by nucleoside-diphosphate kinase: DN051_25385.
3) dUTP => dUMP. dUTP + H2O <=> dUMP + Diphosphate (R02100, EC 3.6.1.23). Catalysed by dUTP diphosphatase: DN051_11200.
4) dUMP => dTMP. dUMP + 5,10-Methylenetetrahydrofolate <=> Dihydrofolate + dTMP (R02101, EC 2.1.1.45). Catalysed by thymidylate synthase: DN051_37050. Alternatively: 5,10-Methylenetetrahydrofolate + dUMP + NADPH + H+ <=> Tetrahydrofolate + dTMP + NADP+ (R06613, EC 2.1.1.148). Catalysed by thymidylate synthase (FAD): thyX (DN051_32295).
5) dTMP => dTDP. ATP + dTMP <=> ADP + dTDP (R02094, EC 2.7.4.9). Catalysed by dTMP kinase: DN051_18395.
6) dTDP <=> dTTP. ATP + dTDP <=> ADP + dTTP (R02093, EC 2.7.4.6). Catalysed by nucleoside-diphosphate kinase: DN051_25385.

[Pyrimidine ribonucleotide biosynthesis, UMP => UDP/UTP,CDP/CTP (module M00052, complete in this genome)]
1) UMP <=> UDP. ATP + UMP <=> ADP + UDP (R00158, EC 2.7.4.22). Catalysed by uridylate kinase: DN051_12170.
2) UDP <=> UTP. ATP + UDP <=> ADP + UTP (R00156, EC 2.7.4.6). Catalysed by nucleoside-diphosphate kinase: DN051_25385.
3) UTP => CTP. ATP + UTP + Ammonia <=> ADP + Orthophosphate + CTP (R00571, EC 6.3.4.2). Catalysed by CTP synthase: DN051_29725. Alternatively: ATP + UTP + L-Glutamine + H2O <=> ADP + Orthophosphate + CTP + L-Glutamate (R00573, EC 6.3.4.2). Catalysed by CTP synthase: DN051_29725.
4) CTP <=> CDP. ATP + CDP <=> ADP + CTP (R00570, EC 2.7.4.6). Catalysed by nucleoside-diphosphate kinase: DN051_25385.

[Deoxyribonucleotide biosynthesis, ADP/GDP/CDP/UDP => dATP/dGTP/dCTP/dUTP (module M00053, complete in this genome)]
1) ADP => dADP. dADP + Thioredoxin disulfide + H2O <=> Thioredoxin + ADP (R02017, EC 1.17.4.1). Catalysed by ribonucleoside-diphosphate reductase alpha chain: DN051_11475, DN051_14250; ribonucleoside-diphosphate reductase beta chain: DN051_14255.
2) dADP => dATP. ATP + dADP <=> ADP + dATP (R01137, EC 2.7.4.6). Catalysed by nucleoside-diphosphate kinase: DN051_25385.
3) New starting compound: GDP => dGDP. dGDP + Thioredoxin disulfide + H2O <=> GDP + Thioredoxin (R02019, EC 1.17.4.1). Catalysed by ribonucleoside-diphosphate reductase alpha chain: DN051_11475, DN051_14250; ribonucleoside-diphosphate reductase beta chain: DN051_14255.
4) dGDP => dGTP. ATP + dGDP <=> ADP + dGTP (R01857, EC 2.7.4.6). Catalysed by nucleoside-diphosphate kinase: DN051_25385.
5) New starting compound: CDP => dCDP. dCDP + Thioredoxin disulfide + H2O <=> Thioredoxin + CDP (R02024, EC 1.17.4.1). Catalysed by ribonucleoside-diphosphate reductase alpha chain: DN051_11475, DN051_14250; ribonucleoside-diphosphate reductase beta chain: DN051_14255.
6) dCDP <=> dCTP. ATP + dCDP <=> ADP + dCTP (R02326, EC 2.7.4.6). Catalysed by nucleoside-diphosphate kinase: DN051_25385.
7) New starting compound: UDP => dUDP. Reaction R02018 (DN051_11475, DN051_14250, DN051_14255), as in step 1 of module M00938.
8) dUDP <=> dUTP. Reaction R02331 (DN051_25385), as in step 2 of module M00938.

[De novo pyrimidine biosynthesis, glutamine (+ PRPP) => UMP (module M00051, partly present)]
1) L-Glutamine => Carbamoyl phosphate. 2 ATP + L-Glutamine + HCO3- + H2O <=> 2 ADP + Orthophosphate + L-Glutamate + Carbamoyl phosphate (R00575, EC 6.3.5.5). Catalysed by carbamoyl-phosphate synthase large subunit: carB (DN051_31295); carbamoyl-phosphate synthase small subunit: DN051_31290.
2) Carbamoyl phosphate => N-Carbamoyl-L-aspartate. Carbamoyl phosphate + L-Aspartate <=> Orthophosphate + N-Carbamoyl-L-aspartate (R01397, EC 2.1.3.2). Catalysed by aspartate carbamoyltransferase catalytic subunit: DN051_31275.
3) N-Carbamoyl-L-aspartate <=> (S)-Dihydroorotate. (S)-Dihydroorotate + H2O <=> N-Carbamoyl-L-aspartate (R01993, EC 3.5.2.3). Catalysed by dihydroorotase: DN051_31280.
4) (S)-Dihydroorotate <=> Orotate. (S)-Dihydroorotate + Quinone <=> Orotate + Hydroquinone (R01868, EC 1.3.5.2). Catalysed by dihydroorotate dehydrogenase: DN051_31300.
5) Orotate + 5-Phospho-alpha-D-ribose 1-diphosphate <=> Orotidine 5'-phosphate. Orotidine 5'-phosphate + Diphosphate <=> Orotate + 5-Phospho-alpha-D-ribose 1-diphosphate (R01870, EC 2.4.2.10). Catalysed by orotate phosphoribosyltransferase: DN051_18940.
6) Orotidine 5'-phosphate => UMP. Orotidine 5'-phosphate <=> UMP + CO2 (R00965, EC 4.1.1.23). Catalysed by orotidine-5'-phosphate decarboxylase: pyrF (DN051_31305).

[Pyrimidine degradation, uracil => beta-alanine, thymine => 3-aminoisobutanoate (module M00046, partly present)]
1) Uracil <=> 5,6-Dihydrouracil. Reaction R00978 or R00977. No gene is listed for this step.
2) 5,6-Dihydrouracil <=> 3-Ureidopropionate. 5,6-Dihydrouracil + H2O <=> 3-Ureidopropionate (R02269, EC 3.5.2.2). Catalysed by dihydropyrimidinase: hydA (DN051_09790).
3) 3-Ureidopropionate => beta-Alanine. 3-Ureidopropionate + H2O <=> beta-Alanine + CO2 + Ammonia (R00905, EC 3.5.1.6). Catalysed by beta-ureidopropionase: DN051_09795, DN051_09810; beta-ureidopropionase / N-carbamoyl-L-amino-acid hydrolase: DN051_23280.
4) New starting compound: Thymine <=> (R)-5,6-Dihydrothymine. Reaction R01415 or R11026. No gene is listed for this step.
5) (R)-5,6-Dihydrothymine <=> (R)-3-Ureidoisobutyrate. (R)-5,6-Dihydrothymine + H2O <=> (R)-3-Ureidoisobutyrate (R03055, EC 3.5.2.2). Catalysed by dihydropyrimidinase: hydA.
6) (R)-3-Ureidoisobutyrate => (R)-3-Amino-2-methylpropanoate. (R)-3-Ureidoisobutyrate + H2O <=> (R)-3-Amino-2-methylpropanoate + CO2 + Ammonia (R04666, EC 3.5.1.6). Catalysed by beta-ureidopropionase: DN051_09795, DN051_09810; beta-ureidopropionase / N-carbamoyl-L-amino-acid hydrolase: DN051_23280.

[Further reactions]
* 3-Oxopropanoate => 3-Hydroxypropanoate. 3-Hydroxypropanoate + NADP+ <=> 3-Oxopropanoate + NADPH + H+ (R09289, EC 1.1.1.-). Catalysed by 3-hydroxypropanoate dehydrogenase: DN051_14995.
* Uracil => UMP. UMP + Diphosphate <=> Uracil + 5-Phospho-alpha-D-ribose 1-diphosphate (R00966, EC 2.4.2.9). Catalysed by uracil phosphoribosyltransferase: DN051_20445; pyrimidine operon attenuation protein / uracil phosphoribosyltransferase: DN051_31270.
* UMP => Uridine. UMP + H2O <=> Uridine + Orthophosphate (R00963, EC 3.1.3.5). Catalysed by 5'-nucleotidase: DN051_21160; 5'-nucleotidase: DN051_24345.
* Uridine => UMP. ATP + Uridine <=> ADP + UMP (R00964, EC 2.7.1.48). Catalysed by uridine kinase: DN051_15865.
* Uracil <=> Pseudouridine 5'-phosphate. Uracil + D-Ribose 5-phosphate <=> Pseudouridine 5'-phosphate + H2O (R01055, EC 4.2.1.70). Catalysed by pseudouridylate synthase: DN051_28655.
* Uridine => UMP. UTP + Uridine <=> UDP + UMP (R00967). Catalysed by uridine kinase: DN051_15865.
* Uridine => UMP. GTP + Uridine <=> GDP + UMP (R00968, EC 2.7.1.48). Catalysed by uridine kinase: DN051_15865.
* Uridine => UMP. ITP + Uridine <=> IDP + UMP (R00970). Catalysed by uridine kinase: DN051_15865.
* Uridine => UMP. dGTP + Uridine <=> dGDP + UMP (R01880). Catalysed by uridine kinase: DN051_15865.
* Uridine => UMP. dTTP + Uridine <=> dTDP + UMP (R02097). Catalysed by uridine kinase: DN051_15865.
* Uridine => UMP. dCTP + Uridine <=> dCDP + UMP (R02327). Catalysed by uridine kinase: DN051_15865.
* Uridine => UMP. dUTP + Uridine <=> dUDP + UMP (R02332). Catalysed by uridine kinase: DN051_15865.
* dUMP => dUDP. ATP + dUMP <=> ADP + dUDP (R02098, EC 2.7.4.9). Catalysed by dTMP kinase: DN051_18395.
* dUMP => Deoxyuridine. dUMP + H2O <=> Deoxyuridine + Orthophosphate (R02102, EC 3.1.3.5). Catalysed by 5'-nucleotidase: DN051_21160; 5'-nucleotidase: DN051_24345.
* Deoxyuridine => dUMP. ATP + Deoxyuridine <=> ADP + dUMP (R02099, EC 2.7.1.21). Catalysed by thymidine kinase: DN051_11275.
* Deoxyuridine <=> Uracil. Deoxyuridine + Orthophosphate <=> Uracil + 2-Deoxy-D-ribose 1-phosphate (R02484, EC 2.4.2.4). Catalysed by thymidine phosphorylase: DN051_15940.
* dTMP => Thymidine. dTMP + H2O <=> Thymidine + Orthophosphate (R01569, EC 3.1.3.5). Catalysed by 5'-nucleotidase: DN051_21160; 5'-nucleotidase: DN051_24345.
* Thymidine => dTMP. ATP + Thymidine <=> ADP + dTMP (R01567, EC 2.7.1.21). Catalysed by thymidine kinase: DN051_11275.
* Thymidine <=> Thymine + 2-Deoxy-D-ribose 1-phosphate. Thymidine + Orthophosphate <=> Thymine + 2-Deoxy-D-ribose 1-phosphate (R01570, EC 2.4.2.4). Catalysed by thymidine phosphorylase: DN051_15940.
* dTTP => dTMP. dTTP + H2O <=> dTMP + Diphosphate (R11323, EC 3.6.1.-). Catalysed by nucleoside triphosphate pyrophosphatase: DN051_15800.
* UTP => UMP. UTP + H2O <=> UMP + Diphosphate (R00662, EC 3.6.1.-). Catalysed by nucleoside triphosphate pyrophosphatase: DN051_15800.
* CTP => CMP. CTP + H2O <=> CMP + Diphosphate (R00515, EC 3.6.1.-). Catalysed by nucleoside triphosphate pyrophosphatase: DN051_15800.
* Cytosine => Uracil. Cytosine + H2O <=> Uracil + Ammonia (R00974, EC 3.5.4.1). Catalysed by cytosine/creatinine deaminase: DN051_17065; cytosine/creatinine deaminase: DN051_17635.
* Cytidine => CMP. ATP + Cytidine <=> ADP + CMP (R00513, EC 2.7.1.48). Catalysed by uridine kinase: DN051_15865.
* CMP => Cytidine. CMP + H2O <=> Cytidine + Orthophosphate (R00511, EC 3.1.3.5). Catalysed by 5'-nucleotidase: DN051_21160; 5'-nucleotidase: DN051_24345.
* Cytidine => CMP. UTP + Cytidine <=> UDP + CMP (R00516). Catalysed by uridine kinase: DN051_15865.
* CMP <=> CDP. ATP + CMP <=> ADP + CDP (R00512, EC 2.7.4.25). Catalysed by CMP/dCMP kinase: DN051_29795.
* dCMP => dUMP. dCMP + H2O <=> dUMP + Ammonia (R01663, EC 3.5.4.12). Catalysed by dCMP deaminase: DN051_32300.
* dCMP => Deoxycytidine. dCMP + H2O <=> Deoxycytidine + Orthophosphate (R01664, EC 3.1.3.5). Catalysed by 5'-nucleotidase: DN051_21160; 5'-nucleotidase: DN051_24345.
* dCMP <=> dCDP. ATP + dCMP <=> ADP + dCDP (R01665, EC 2.7.4.25). Catalysed by CMP/dCMP kinase: DN051_29795.
* 2'-Deoxy-5-hydroxymethylcytidine-5'-diphosphate => 2'-Deoxy-5-hydroxymethylcytidine-5'-triphosphate. 2'-Deoxy-5-hydroxymethylcytidine-5'-diphosphate + ATP <=> 2'-Deoxy-5-hydroxymethylcytidine-5'-triphosphate + ADP (R00139, EC 2.7.4.6). Catalysed by nucleoside-diphosphate kinase: DN051_25385.
* Deoxycytidine => Deoxyuridine. Deoxycytidine + H2O <=> Deoxyuridine + Ammonia (R02485, EC 3.5.4.5). Catalysed by cytidine deaminase: DN051_03310, DN051_15945.
* dCTP => dUTP. dCTP + H2O <=> dUTP + Ammonia (R02325, EC 3.5.4.13). Catalysed by dCTP deaminase: DN051_19080.
* Cytidine => CMP. GTP + Cytidine <=> GDP + CMP (R00517, EC 2.7.1.48). Catalysed by uridine kinase: DN051_15865.
* Cytidine => CMP. dATP + Cytidine <=> dADP + CMP (R01548). Catalysed by uridine kinase: DN051_15865.
* Cytidine => Uridine. Cytidine + H2O <=> Uridine + Ammonia (R01878, EC 3.5.4.5). Catalysed by cytidine deaminase: DN051_03310, DN051_15945.
* Cytidine => CMP. dGTP + Cytidine <=> dGDP + CMP (R02091). Catalysed by uridine kinase: DN051_15865.
* Cytidine => CMP. dCTP + Cytidine <=> dCDP + CMP (R02371). Catalysed by uridine kinase: DN051_15865.
* Cytidine => CMP. dUTP + Cytidine <=> dUDP + CMP (R02372). Catalysed by uridine kinase: DN051_15865.
* 5-Methylcytosine => Thymine. 5-Methylcytosine + H2O <=> Thymine + Ammonia (R01411, EC 3.5.4.1). Catalysed by cytosine/creatinine deaminase: DN051_17065; cytosine/creatinine deaminase: DN051_17635.
* 2',3'-Cyclic UMP => 3'-UMP. 2',3'-Cyclic UMP + H2O <=> 3'-UMP (R03538, EC 3.1.4.16). Catalysed by 2',3'-cyclic-nucleotide 2'-phosphodiesterase / 3'-nucleotidase: DN051_28390.
* 3'-UMP => Uridine. 3'-UMP + H2O <=> Uridine + Orthophosphate (R01877, EC 3.1.3.6). Catalysed by 2',3'-cyclic-nucleotide 2'-phosphodiesterase / 3'-nucleotidase: DN051_28390.
* 2',3'-Cyclic CMP => 3'-CMP. 2',3'-Cyclic CMP + H2O <=> 3'-CMP (R03929, EC 3.1.4.16). Catalysed by 2',3'-cyclic-nucleotide 2'-phosphodiesterase / 3'-nucleotidase: DN051_28390.
* 3'-CMP => Cytidine. 3'-CMP + H2O <=> Cytidine + Orthophosphate (R02370, EC 3.1.3.6). Catalysed by 2',3'-cyclic-nucleotide 2'-phosphodiesterase / 3'-nucleotidase: DN051_28390.

[Modules complete in this genome]
* Pyrimidine ribonucleotide biosynthesis, UMP => UDP/UTP,CDP/CTP (M00052)
* Deoxyribonucleotide biosynthesis, ADP/GDP/CDP/UDP => dATP/dGTP/dCTP/dUTP (M00053)
* Pyrimidine deoxyribonucleotide biosynthesis, UDP => dTTP (M00938)
